XMP biosynthesis via de novo pathway in Hydrocarboniphaga effusa AP103

Class: Purine metabolism. Proteins placed by automatic annotation (unreviewed entries).

Sub-pathway: XMP from IMP
Step 1 of 1: IMP dehydrogenase (EC 1.1.1.205). Genes: guaB (WQQ_30250, I8T6T4)
  IMP + NAD(+) + H2O = XMP + NADH + H(+) [RHEA:11708]
